Butanoate metabolism - Megasphaera hexanoica
KEGG pathway mhw00650
Organism: Megasphaera hexanoica (Prokaryotes > Bacteria > other Bacillota > Megasphaera)
Projected from a reference pathway through KEGG orthologs, so not all of it need apply to this organism.
Class: Metabolism > Carbohydrate metabolism

Ketone body biosynthesis, acetyl-CoA => acetoacetate/3-hydroxybutyrate/acetone (module M00088, partly present)
(1) Acetyl-CoA <=> Acetoacetyl-CoA. 2 Acetyl-CoA <=> CoA + Acetoacetyl-CoA (R00238, EC 2.3.1.9). Catalysed by acetyl-CoA C-acetyltransferase: ACT01_07765.
(2) Acetoacetyl-CoA + Acetyl-CoA => (S)-3-Hydroxy-3-methylglutaryl-CoA. Reaction R01978. No gene is listed for this step.
(3) (S)-3-Hydroxy-3-methylglutaryl-CoA => Acetoacetate + Acetyl-CoA. (S)-3-Hydroxy-3-methylglutaryl-CoA <=> Acetyl-CoA + Acetoacetate (R01360, EC 4.1.3.4). Catalysed by hydroxymethylglutaryl-CoA lyase: ACT01_02610, ACT01_06255, ACT01_12460.
(4) Acetoacetate <=> (R)-3-Hydroxybutanoate. Reaction R01361. No gene is listed for this step.
(5) From the product of step 3: Acetoacetate => Acetone. Acetoacetate <=> Acetone + CO2 (R01366, EC 4.1.1.4). Catalysed by acetoacetate decarboxylase: ACT01_12400.

Further reactions
Pyruvate => (S)-2-Acetolactate. (S)-2-Acetolactate + CO2 <=> 2 Pyruvate (R00226, EC 2.2.1.6). Catalysed by acetolactate synthase I/II/III large subunit: ACT01_09300, ACT01_02785, ACT01_13485; acetolactate synthase I/III small subunit: ACT01_02780, ACT01_13480.
(R)-Acetoin <=> (R,R)-Butane-2,3-diol. (R,R)-Butane-2,3-diol + NAD+ <=> (R)-Acetoin + NADH + H+ (R02946, EC 1.1.1.4). Catalysed by (R,R)-butanediol dehydrogenase / meso-butanediol dehydrogenase / diacetyl reductase: ACT01_03450.
Diacetyl => (R)-Acetoin. (R)-Acetoin + NAD+ <=> Diacetyl + NADH + H+ (R02855, EC 1.1.1.303). Catalysed by (R,R)-butanediol dehydrogenase / meso-butanediol dehydrogenase / diacetyl reductase: ACT01_03450.
Pyruvate => Acetyl-CoA. 2 Reduced ferredoxin + Acetyl-CoA + CO2 + 2 H+ <=> 2 Oxidized ferredoxin + Pyruvate + CoA (R01196, EC 1.2.7.1, 1.2.7.11). Catalysed by pyruvate ferredoxin oxidoreductase alpha subunit: porA (ACT01_03320); pyruvate ferredoxin oxidoreductase beta subunit: ACT01_05100, ACT01_03325; pyruvate ferredoxin oxidoreductase delta subunit: ACT01_03315; pyruvate ferredoxin oxidoreductase gamma subunit: ACT01_03310; 2-oxoglutarate/2-oxoacid ferredoxin oxidoreductase subunit alpha: ACT01_12070; 2-oxoglutarate/2-oxoacid ferredoxin oxidoreductase subunit beta: ACT01_12065; pyruvate-ferredoxin/flavodoxin oxidoreductase: ACT01_00545, ACT01_02810, ACT01_00445, ACT01_02090, ACT01_03520, ACT01_12570, ACT01_06665.
Butanal => Butanoyl-CoA. Butanal + CoA + NAD+ <=> Butanoyl-CoA + NADH + H+ (R01172, EC 1.2.1.10). Catalysed by acetaldehyde dehydrogenase (acetylating): ACT01_04870.
Butanoyl-CoA => Crotonoyl-CoA. Butanoyl-CoA + FAD <=> FADH2 + Crotonoyl-CoA (R01175, EC 1.3.8.1). Catalysed by butyryl-CoA dehydrogenase: ACT01_10950, ACT01_02990.
Crotonoyl-CoA <=> (S)-3-Hydroxybutanoyl-CoA. (S)-3-Hydroxybutanoyl-CoA <=> Crotonoyl-CoA + H2O (R03026, EC 4.2.1.150). Catalysed by short-chain-enoyl-CoA hydratase: ACT01_10830.
(S)-3-Hydroxybutanoyl-CoA <=> Acetoacetyl-CoA. (S)-3-Hydroxybutanoyl-CoA + NADP+ <=> Acetoacetyl-CoA + NADPH + H+ (R01976, EC 1.1.1.157). Catalysed by 3-hydroxybutyryl-CoA dehydrogenase: ACT01_10835, ACT01_12410.
(R)-3-Hydroxybutanoyl-CoA <=> Crotonoyl-CoA. (R)-3-Hydroxybutanoyl-CoA <=> Crotonoyl-CoA + H2O (R03027, EC 4.2.1.55). Catalysed by 3-hydroxybutyryl-CoA dehydratase: ACT01_02995.
Vinylacetyl-CoA <=> Crotonoyl-CoA (R03031, EC 5.3.3.3). Catalysed by 4-hydroxybutyryl-CoA dehydratase / vinylacetyl-CoA-Delta-isomerase: ACT01_02930, ACT01_03000, ACT01_09475, ACT01_03330, ACT01_05095.
Glutaconyl-1-CoA => Crotonoyl-CoA. Glutaconyl-1-CoA <=> Crotonoyl-CoA + CO2 (R03028, EC 1.3.8.6, 7.2.4.5). Catalysed by glutaconyl-CoA/methylmalonyl-CoA decarboxylase subunit gamma: ACT01_09320.
4-Hydroxybutyryl-CoA <=> Crotonoyl-CoA. 4-Hydroxybutyryl-CoA <=> Crotonoyl-CoA + H2O (R10782, EC 4.2.1.120). Catalysed by 4-hydroxybutyryl-CoA dehydratase / vinylacetyl-CoA-Delta-isomerase: ACT01_02930, ACT01_03000, ACT01_09475, ACT01_03330, ACT01_05095.
Succinyl-CoA <=> Succinate. Succinyl-CoA + Acetate <=> Acetyl-CoA + Succinate (R10343, EC 2.8.3.18). Catalysed by succinyl-CoA:acetate CoA-transferase: ACT01_12055.
meso-2,3-Butanediol <=> (S)-Acetoin. meso-2,3-Butanediol + NAD+ <=> (S)-Acetoin + NADH + H+ (R10504, EC 1.1.1.-). Catalysed by (R,R)-butanediol dehydrogenase / meso-butanediol dehydrogenase / diacetyl reductase: ACT01_03450.
